Methane metabolism in unclassified Acidaminococcus (metagenomic species pangenome msp_1277)
Subsystem of Gut microbiome atlas model msp_1277, a genome-scale metabolic model of unclassified Acidaminococcus (metagenomic species pangenome msp_1277). It holds 3 reactions.
The model file names no subsystems; reactions are grouped by the subsystem or pathway that their identifiers have in BiGG, VMH, KEGG or MetaCyc, so a group may be only a fragment of its pathway.

- ATP + D-fructose-6-phosphate -> ADP + D-fructose-1,6-bisphosphate in the cytosol. ATP:D-fructose-6-phosphate 1-phosphotransferase (EC 2.7.1.11), no gene assigned.
- H2O + D-fructose-1,6-bisphosphate -> Phosphate + H+ + D-fructose-6-phosphate in the cytosol. D-Fructose-1,6-bisphosphate 1-phosphohydrolase (EC 3.1.3.11), no gene assigned.
- D-fructose-1,6-bisphosphate <-> Glycerone-phosphate + Glyceraldehyde3-phosphate in the cytosol. D-Fructose-1,6-bisphosphate D-glyceraldehyde-3-phosphate-lyase (EC 4.1.2.13), no gene assigned.